Minicystis-rosea (paromita98/RECONSTRUCTION-OF-GENOME-SCALE-METABOLIC-MODEL): PWY3O-1743
Organism: Minicystis rosea
3 reactions and 1 gene.

1. ATP:D-mannose 6-phosphotransferase (rxn00975_c0), EC 2.7.1.7
   ATP + D-Mannose => H+ + ADP + D-mannose-6-phosphate  (cytosol)
   KEGG R01326; MetaNetX MNXR95795

2. D-mannose-6-phosphate aldose-ketose-isomerase (rxn00559_c0), EC 5.3.1.8
   D-mannose-6-phosphate <=> D-fructose-6-phosphate  (cytosol)
   Genes: NZ_CP016211_1_11258073_11256988
   KEGG R00772; MetaNetX MNXR106679

3. D-mannose-6-phosphate aldose-ketose-isomerase (rxn15270_c0), EC 5.3.1.8
   D-mannose-6-phosphate <=> 6-O-phosphonato-beta-D-fructofuranose  (cytosol)
   Genes: NZ_CP016211_1_11258073_11256988